One subsystem of Gut microbiome atlas model msp_1189, a genome-scale metabolic model of unclassified Clostridiales 2 (metagenomic species pangenome msp_1189): 11 reactions.
The model file names no subsystems; reactions are grouped by the subsystem or pathway that their identifiers have in BiGG, VMH, KEGG or MetaCyc, so a group may be only a fragment of its pathway.

1. ATP:pyruvate,orthophosphate phosphotransferase, EC 2.7.9.1
   PPi + AMP + Phosphoenolpyruvate => ATP + Phosphate + Pyruvate + H+  (cytosol)

2. Acetyl-CoA:formate C-acetyltransferase, EC 2.3.1.54
   CoA + Pyruvate => Acetyl-CoA + Formate  (cytosol)

3. (S)-Malate:NADP+ oxidoreductase(oxaloacetate-decarboxylating), EC 1.1.1.38, 1.1.1.39, 1.1.1.40, 4.1.1.3
   NAD + L-Malate <=> NADH + CO2 + Pyruvate  (cytosol)

4. (S)-Malate:NADP+ oxidoreductase(oxaloacetate-decarboxylating), EC 1.1.1.38, 1.1.1.39, 1.1.1.40, 4.1.1.3
   NADP + L-Malate <=> NADPH + CO2 + Pyruvate  (cytosol)

5. (R)-Lactate:NAD+ oxidoreductase, EC 1.1.1.28
   NADH + Pyruvate + H+ => NAD + D-Lactate  (cytosol)

6. Oxaloacetate carboxy-lyase, EC 4.1.1.3
   Oxaloacetate + H+ => CO2 + Pyruvate  (cytosol)

7. Acetyl adenylate:CoA ligase (AMP-forming), EC 6.2.1.1
   CoA + Acetyl adenylate => AMP + Acetyl-CoA  (cytosol)

8. Acetate:CoA ligase (AMP-forming), EC 6.2.1.1
   PPi + Acetyl adenylate => ATP + Acetate + H+  (cytosol)

9. S-(2-Hydroxyacyl)glutathione hydrolase, EC 3.1.2.6
   H2O + (R)-S-Lactoylglutathione => GSH + H+ + D-Lactate  (cytosol)

10. NTP:pyruvate O2-phosphotransferase, EC 2.7.1.40
   Phosphoenolpyruvate + NDP => Pyruvate + NTP  (cytosol)

11. (R)-S-Lactoylglutathione methylglyoxal-lyase (isomerizing), EC 4.4.1.5
   (R)-S-Lactoylglutathione => GSH + 2-Oxopropanal  (cytosol)

Subsystem: Pyruvate metabolism